Protein biosynthesis > ribosome biogenesis > rRNA biosynthesis > post-transcriptional rRNA modification > methylation > rRNA guanosine methyltransferase (RID2/Bud23/WBSCR22)
Hordeum vulgare, MapMan bin assignment (PLAZA 5.0)

Identifier: 17.1.1.2.1.4
Parent bin: Protein biosynthesis > ribosome biogenesis > rRNA biosynthesis > post-transcriptional rRNA modification > methylation

Genes assigned to this bin (1):
- Horvu_MOREX_6H01G556000
